A KEGG organism pathway
Organism: Phototrophicus methaneseepsis (Prokaryotes > Bacteria > Chloroflexota > Phototrophicus)
Projected from a reference pathway through KEGG orthologs, so not all of it need apply to this organism.

Reaction sequence 1
1. L-Aspartate => 4-Phospho-L-aspartate. ATP + L-Aspartate <=> ADP + 4-Phospho-L-aspartate (R00480, EC 2.7.2.4). Catalysed by aspartate kinase: G4Y79_11655, G4Y79_13835.
2. 4-Phospho-L-aspartate => L-Aspartate 4-semialdehyde. L-Aspartate 4-semialdehyde + Orthophosphate + NADP+ <=> 4-Phospho-L-aspartate + NADPH + H+ (R02291, EC 1.2.1.11). Catalysed by aspartate-semialdehyde dehydrogenase: asd (G4Y79_16100).
3. L-Aspartate 4-semialdehyde <=> L-Homoserine. L-Homoserine + NAD+ <=> L-Aspartate 4-semialdehyde + NADH + H+ (R01773, EC 1.1.1.3). Catalysed by homoserine dehydrogenase: G4Y79_22115. Alternatively: L-Homoserine + NADP+ <=> L-Aspartate 4-semialdehyde + NADPH + H+ (R01775, EC 1.1.1.3). Catalysed by homoserine dehydrogenase: G4Y79_22115.
4. L-Homoserine => O-Phospho-L-homoserine. ATP + L-Homoserine <=> ADP + O-Phospho-L-homoserine (R01771, EC 2.7.1.39). Catalysed by homoserine kinase: G4Y79_15005, G4Y79_17800.
5. O-Phospho-L-homoserine => L-Threonine. O-Phospho-L-homoserine + H2O <=> L-Threonine + Orthophosphate (R01466, EC 4.2.3.1). Catalysed by threonine synthase: G4Y79_15000, thrC (G4Y79_17645), G4Y79_22370, G4Y79_22420.

Reaction sequence 2 (genes listed for only part of it)
1. 3-Phospho-D-glycerate <=> 3-Phosphonooxypyruvate. 3-Phospho-D-glycerate + NAD+ <=> 3-Phosphonooxypyruvate + NADH + H+ (R01513, EC 1.1.1.95). Catalysed by D-3-phosphoglycerate dehydrogenase / 2-oxoglutarate reductase: G4Y79_20115, G4Y79_23650.
2. 3-Phosphonooxypyruvate <=> O-Phospho-L-serine. Reaction R04173. No gene is listed for this step.
3. O-Phospho-L-serine => L-Serine. O-Phospho-L-serine + H2O <=> L-Serine + Orthophosphate (R00582, EC 3.1.3.3). Catalysed by phosphoserine phosphatase: G4Y79_20125.

Reaction sequence 3 (genes listed for only part of it)
1. Glycine + Lipoylprotein <=> [Protein]-S8-aminomethyldihydrolipoyllysine + CO2 (R03425, EC 1.4.4.2). Catalysed by glycine cleavage system P protein (glycine dehydrogenase) subunit 1: gcvPA (G4Y79_19190); glycine cleavage system P protein (glycine dehydrogenase) subunit 2: gcvPB (G4Y79_19185).
2. [Protein]-S8-aminomethyldihydrolipoyllysine + Tetrahydrofolate => Dihydrolipoylprotein + 5,10-Methylenetetrahydrofolate + Ammonia. Reaction R04125. No gene is listed for this step.
3. Dihydrolipoylprotein => Lipoylprotein. Dihydrolipoylprotein + NAD+ <=> Lipoylprotein + NADH + H+ (R03815, EC 1.8.1.4). Catalysed by dihydrolipoyl dehydrogenase: lpdA (G4Y79_20290).
4. From the substrate of step 2: Glycine + Tetrahydrofolate => Ammonia + 5,10-Methylenetetrahydrofolate. Glycine + Tetrahydrofolate + NAD+ <=> 5,10-Methylenetetrahydrofolate + Ammonia + CO2 + NADH + H+ (R01221, EC 1.4.1.27). Catalysed by glycine cleavage system P protein (glycine dehydrogenase) subunit 1: gcvPA; glycine cleavage system P protein (glycine dehydrogenase) subunit 2: gcvPB; dihydrolipoyl dehydrogenase: lpdA; glycine cleavage system H protein: gcvH (G4Y79_19195).

Further reactions
  L-Serine => Pyruvate. L-Serine <=> Pyruvate + Ammonia (R00220, EC 4.3.1.19). Catalysed by threonine dehydratase: G4Y79_00415.
  L-Threonine <=> Glycine. L-Threonine <=> Glycine + Acetaldehyde (R00751, EC 4.1.2.48). Catalysed by threonine aldolase: ltaE (G4Y79_12185).
  Glycine <=> L-2-Amino-3-oxobutanoic acid. Acetyl-CoA + Glycine <=> CoA + L-2-Amino-3-oxobutanoic acid (R00371, EC 2.3.1.29). Catalysed by glycine C-acetyltransferase: G4Y79_06500.
  Glycine <=> L-Allothreonine. L-Allothreonine <=> Glycine + Acetaldehyde (R06171, EC 4.1.2.48). Catalysed by threonine aldolase: ltaE.
  L-Threonine => 2-Oxobutanoate. L-Threonine <=> 2-Oxobutanoate + Ammonia (R00996, EC 4.3.1.19). Catalysed by threonine dehydratase: G4Y79_00415.
  L-Serine <=> D-Serine (R00589, EC 5.1.1.10). Catalysed by amino-acid racemase: G4Y79_08270.
  L-Serine => L-Tryptophan. L-Serine + Indoleglycerol phosphate <=> L-Tryptophan + D-Glyceraldehyde 3-phosphate + H2O (R02722, EC 4.2.1.20). Catalysed by tryptophan synthase alpha chain: G4Y79_13770; tryptophan synthase beta chain: trpB (G4Y79_13760); tryptophan synthase beta chain: G4Y79_08585.
  D-Glycerate => 2-Phospho-D-glycerate. D-Glycerate + ATP <=> 2-Phospho-D-glycerate + ADP (R08572, EC 2.7.1.165). Catalysed by glycerate 2-kinase: G4Y79_19980.
  2-Phospho-D-glycerate <=> 3-Phospho-D-glycerate (R01518, EC 5.4.2.11). Catalysed by 2,3-bisphosphoglycerate-dependent phosphoglycerate mutase: G4Y79_00270.

The pathway described above: Glycine, serine and threonine metabolism - Phototrophicus methaneseepsis
KEGG pathway pmet00260
Class: Metabolism > Amino acid metabolism

Serine is derived from 3-phospho-D-glycerate, an intermediate of glycolysis, and glycine is derived from serine. Threonine is an essential amino acid, which animals cannot synthesize. In bacteria and plants, threonine is derived from aspartate.

Modules complete in this genome
  Threonine biosynthesis, aspartate => homoserine => threonine (M00018)
